MapMan bin: Nucleotide metabolism > pyrimidines
Species: Sorghum bicolor
Database: MapMan bin assignment (PLAZA 5.0)
Identifier: 6.2
Parent bin: Nucleotide metabolism
Child terms with annotated genes: Nucleotide metabolism > pyrimidines > de novo biosynthesis (14); Nucleotide metabolism > pyrimidines > salvage pathway (6); Nucleotide metabolism > pyrimidines > phosphotransfers (5); Nucleotide metabolism > pyrimidines > catabolism (13)

Nucleotide metabolism > pyrimidines > de novo biosynthesis (14):
- LOC8077359 (uridine 5'-monophosphate synthase)
- LOC8071068 (dihydroorotase, mitochondrial)
- LOC8066360 (CTP synthase)
- Sobic.003G427200
- LOC8084832 (CTP synthase)
- LOC8075567 (dihydroorotase, mitochondrial)
- LOC110433469 (CTP synthase-like)
- LOC8081399 (CTP synthase)
- LOC8085865 (dihydroorotate dehydrogenase (quinone), mitochondrial)
- LOC110436769 (aspartate carbamoyltransferase, chloroplastic)
- LOC8063208 (uridine 5'-monophosphate synthase)
- LOC8078204 (carbamoyl-phosphate synthase large chain, chloroplastic)
- LOC8073153 (carbamoyl-phosphate synthase small chain, chloroplastic)
- LOC8083780 (CTP synthase)

Nucleotide metabolism > pyrimidines > salvage pathway (6):
LOC110434973, LOC110436842, LOC8054782, LOC8060619, LOC8061756, LOC8072875

Nucleotide metabolism > pyrimidines > phosphotransfers (5):
LOC8055365, LOC8056954, LOC8067908, LOC8077420, LOC8082676

Nucleotide metabolism > pyrimidines > catabolism (13):
LOC8062197, LOC8061374, LOC8077442, LOC8082323, LOC8155334, LOC110437687, LOC8064129, Sobic.K003600, LOC8059808, LOC8082416, LOC8068612, LOC8077898, LOC8069781
